Tetrahydrobiopterin metabolism in Enterobacter aerogenes ERR2221162
Subsystem of AGORA2 Enterobacter aerogenes ERR2221162, a genome-scale metabolic model of Enterobacter aerogenes ERR2221162, version 2.01. It holds 3 reactions and 2 genes.

- 6,7-dihydrobiopterin + proton + Nicotinamide adenine dinucleotide - reduced => Nicotinamide adenine dinucleotide + 5,6,7,8-tetrahydrobiopterin in the cytosol. 6, 7-Dihydropteridine Reductase (EC 1.5.1.34), encoded by ERR2221162.contigs.RAST.CDS.139.
- GTP + Water => 7,8-dihydroneopterin 3-triphosphate(4-) + Formate + proton in the cytosol. GTP Cyclohydrolase I (EC 3.5.4.16), encoded by ERR2221162.contigs.RAST.CDS.4440.
- 6,7-dihydrobiopterin + proton + Nicotinamide adenine dinucleotide phosphate - reduced => Nicotinamide adenine dinucleotide phosphate + 5,6,7,8-tetrahydrobiopterin in the cytosol. NADPH:6, 7-Dihydropteridine Oxidoreductase Ec:1.5.1.34, encoded by ERR2221162.contigs.RAST.CDS.139.

Genes: ERR2221162.contigs.RAST.CDS.139, ERR2221162.contigs.RAST.CDS.4440